L-proline biosynthesis in Sphingobacterium phlebotomi

Class: Amino-acid biosynthesis. Proteins placed by automatic annotation (unreviewed entries).

Sub-pathway: L-glutamate 5-semialdehyde from L-glutamate
Step 1 of 2: glutamate 5-kinase (EC 2.7.2.11). Genes: proB (FXV77_00305, A0A5D4HG26)
  L-glutamate + ATP = L-glutamyl 5-phosphate + ADP [RHEA:14877]
Step 2 of 2: glutamate-5-semialdehyde dehydrogenase (EC 1.2.1.41). Genes: proA (FXV77_16680, A0A5D4GZX9)
  L-glutamate 5-semialdehyde + phosphate + NADP(+) = L-glutamyl 5-phosphate + NADPH + H(+) [RHEA:19541]

Sub-pathway: L-proline from L-glutamate 5-semialdehyde
Step 1 of 1: pyrroline-5-carboxylate reductase (EC 1.5.1.2). Genes: proC (FXV77_00300, A0A5D4HD94)
  L-proline + NAD(+) = (S)-1-pyrroline-5-carboxylate + NADH + 2 H(+) [RHEA:14105]
  L-proline + NADP(+) = (S)-1-pyrroline-5-carboxylate + NADPH + 2 H(+) [RHEA:14109]
Step 1 of 1: pyrroline-5-carboxylate reductase (EC 1.5.1.2). Genes: proC (FXV77_14060, A0A5D4H331)
  L-proline + NADP(+) = (S)-1-pyrroline-5-carboxylate + NADPH + 2 H(+) [RHEA:14109]
  L-proline + NAD(+) = (S)-1-pyrroline-5-carboxylate + NADH + 2 H(+) [RHEA:14105]

Not placed at a step:
Other members. Genes: rocD (FXV77_17660, A0A5D4GZN6)
